Transport, Outer Membrane in Arthrobacter nitrophenolicus SJCon
Subsystem of EMBL GEMs Arthrobacter nitrophenolicus SJCon, a genome-scale metabolic model of Arthrobacter nitrophenolicus SJCon. It holds 10 reactions and 1 gene.
The model file names no subsystems; reactions are grouped by the subsystem or pathway that their identifiers have in BiGG, VMH, KEGG or MetaCyc, so a group may be only a fragment of its pathway.

- 2-Dehydro-D-gluconate [extracellular space] <-> 2-Dehydro-D-gluconate [periplasm]. Ketogluconate transport via diffusion  extracellular to periplasm, no gene assigned.
- 3,4-Dihydroxybenzoate [extracellular space] <-> 3,4-Dihydroxybenzoate [periplasm]. 3,4DHBZt2, no gene assigned.
- 3-Oxoadipate [extracellular space] <-> 3-Oxoadipate [periplasm]. 3OXOADPt LPAREN ex RPAREN, no gene assigned.
- Benzoate [extracellular space] <-> Benzoate [periplasm]. Benzoate transport via diffusion (extracellular to periplasm), no gene assigned.
- Dodecanoate (n-C12:0) [extracellular space] -> Dodecanoate (n-C12:0) [periplasm]. Fatty acid (dodecanoate) transport via facilitated irreversible diffusion (extracellular to periplasm), no gene assigned.
- 4-Hydroxyphenylacetate [extracellular space] <-> 4-Hydroxyphenylacetate [periplasm]. 4-hydroxyphenylacetate transport via diffusion (extracellular to periplasm), encoded by WP_009358065.1.
- Octadecanoate (n-C18:0) [extracellular space] -> Octadecanoate (n-C18:0) [periplasm]. Octadecanoate transport via facilitated irreversible diffusion (extracellular to periplasm), no gene assigned.
- Octadecenoate (n-C18:1) [extracellular space] -> Octadecenoate (n-C18:1) [periplasm]. Octadecenoate (n-C18:1) transport via facilitated irreversible diffusion (extracellular to periplasm), no gene assigned.
- Protoheme [periplasm] -> Protoheme [extracellular space]. Protoheme transport irreversible out via diffusion (periplasm to extracellular), no gene assigned.
- H+ [periplasm] + Salmochelin-S4-Fe-III [extracellular space] -> H+ [cytosol] + Salmochelin-S4-Fe-III [periplasm]. Salmochelin S4 Fe III transport via ton system extracellular, no gene assigned.